EMBL GEMs Acidomonas methanolica NBRC 104435 MB58: Carbohydrates and related molecules
Organism: Acidomonas methanolica NBRC 104435 MB58
3 reactions and 2 genes.
The model file names no subsystems; reactions are grouped by the subsystem or pathway that their identifiers have in BiGG, VMH, KEGG or MetaCyc, so a group may be only a fragment of its pathway.

1. Aldehyde dehydrogenase  propanal  NAD (ALDD3)
   H2O + NAD+ + Propanal → 2 H+ + NADH + Propionate (n-C3:0)  (cytosol)
   Genes: WP_042055151.1

2. Aldehyde dehydrogenase  aminoacetaldehyde  NAD (ALDD31_1)
   H2O + NAD+ + Aminoacetaldehyde → Glycine + H+ + NADH  (cytosol)
   Genes: WP_042055151.1

3. FORAMD, EC 3.5.1.49
   H2O + Formamide → Formate + Ammonium  (cytosol)
   Genes: WP_042057827.1

Genes: WP_042055151.1, WP_042057827.1